Cysteine and methionine metabolism - Wigglesworthia glossinidia endosymbiont of Glossina morsitans morsitan
KEGG pathway wgl00270
Organism: Wigglesworthia glossinidia endosymbiont of Glossina morsitans morsitan (Prokaryotes > Bacteria > Enterobacteria > Wigglesworthia)
Projected from a reference pathway through KEGG orthologs, so not all of it need apply to this organism.
Class: Metabolism > Amino acid metabolism

Reactions
* L-Methionine => S-Adenosyl-L-methionine. Orthophosphate + Diphosphate + S-Adenosyl-L-methionine <=> ATP + L-Methionine + H2O (R00177, EC 2.5.1.6). Catalysed by S-adenosylmethionine synthetase: metK (WIGMOR_0454).
* 5'-Methylthioadenosine => 5-Methylthio-D-ribose. 5'-Methylthioadenosine + H2O <=> Adenine + 5-Methylthio-D-ribose (R01401, EC 3.2.2.9). Catalysed by adenosylhomocysteine nucleosidase: pfs (WIGMOR_0324).
* L-Aspartate => 4-Phospho-L-aspartate. ATP + L-Aspartate <=> ADP + 4-Phospho-L-aspartate (R00480, EC 2.7.2.4). Catalysed by bifunctional aspartokinase / homoserine dehydrogenase 1: thrA (WIGMOR_0153).
* 4-Phospho-L-aspartate => L-Aspartate 4-semialdehyde. L-Aspartate 4-semialdehyde + Orthophosphate + NADP+ <=> 4-Phospho-L-aspartate + NADPH + H+ (R02291, EC 1.2.1.11). Catalysed by aspartate-semialdehyde dehydrogenase: asd (WIGMOR_0317).
* L-Aspartate 4-semialdehyde <=> L-Homoserine. L-Homoserine + NAD+ <=> L-Aspartate 4-semialdehyde + NADH + H+ (R01773, EC 1.1.1.3). Catalysed by bifunctional aspartokinase / homoserine dehydrogenase 1: thrA.
* L-Aspartate 4-semialdehyde <=> L-Homoserine. L-Homoserine + NADP+ <=> L-Aspartate 4-semialdehyde + NADPH + H+ (R01775, EC 1.1.1.3). Catalysed by bifunctional aspartokinase / homoserine dehydrogenase 1: thrA.
* S-Adenosyl-L-homocysteine => S-Ribosyl-L-homocysteine. S-Adenosyl-L-homocysteine + H2O <=> S-Ribosyl-L-homocysteine + Adenine (R00194, EC 3.2.2.9). Catalysed by adenosylhomocysteine nucleosidase: pfs.
* (S)-2-Aminobutanoate => gamma-L-Glutamyl-L-2-aminobutyrate. ATP + L-Glutamate + (S)-2-Aminobutanoate <=> ADP + Orthophosphate + gamma-L-Glutamyl-L-2-aminobutyrate (R10993, EC 6.3.2.2). Catalysed by glutamate---cysteine ligase: gshA (WIGMOR_0534).
* gamma-L-Glutamyl-L-2-aminobutyrate => Ophthalmate. ATP + gamma-L-Glutamyl-L-2-aminobutyrate + Glycine <=> ADP + Orthophosphate + Ophthalmate (R10994, EC 6.3.2.3). Catalysed by glutathione synthase: gshB (WIGMOR_0617).
* 3-Sulfino-L-alanine => 3-Sulfinylpyruvate. 3-Sulfino-L-alanine + 2-Oxoglutarate <=> 3-Sulfinylpyruvate + L-Glutamate (R02619, EC 2.6.1.1). Catalysed by aspartate aminotransferase: aspC (WIGMOR_0664).
* L-Cysteine <=> Mercaptopyruvate. L-Cysteine + 2-Oxoglutarate <=> Mercaptopyruvate + Glutamate (R00896, EC 2.6.1.1). Catalysed by aspartate aminotransferase: aspC.
* L-Cysteate <=> 3-Sulfopyruvate. L-Cysteate + 2-Oxoglutarate <=> 3-Sulfopyruvate + L-Glutamate (R02433, EC 2.6.1.1). Catalysed by aspartate aminotransferase: aspC.
* O-Phospho-L-serine <=> 3-Phosphonooxypyruvate. O-Phospho-L-serine + 2-Oxoglutarate <=> 3-Phosphonooxypyruvate + L-Glutamate (R04173, EC 2.6.1.52). Catalysed by phosphoserine aminotransferase: serC (WIGMOR_0271).
